Glycerophospholipid metabolism in Amycolatopsis endophytica

Class: Membrane lipid metabolism. Proteins placed by automatic annotation (unreviewed entries).

Member: glycerol-3-phosphate dehydrogenase [NAD(P)(+)] (EC 1.1.1.94); glycerol-3-phosphate dehydrogenase (NAD(+)) (EC 1.1.1.8). Genes: gpsA (HNR02_000311, A0A853AWF7)
  sn-glycerol 3-phosphate + NAD(+) = dihydroxyacetone phosphate + NADH + H(+) [RHEA:11092]
  sn-glycerol 3-phosphate + NADP(+) = dihydroxyacetone phosphate + NADPH + H(+) [RHEA:11096]
